Glycine, serine and threonine metabolism in Geobacter uraniireducens Rf4
Subsystem of EMBL GEMs Geobacter uraniireducens Rf4, a genome-scale metabolic model of Geobacter uraniireducens Rf4. It holds 4 reactions and 8 genes.
The model file names no subsystems; reactions are grouped by the subsystem or pathway that their identifiers have in BiGG, VMH, KEGG or MetaCyc, so a group may be only a fragment of its pathway.

1. Betaine-aldehyde dehydrogenase, EC 1.2.1.8
   Betaine aldehyde + H2O + NAD+ → Glycine betaine + 2 H+ + NADH  (cytosol)

2. Glycine-cleavage complex, EC 1.4.4.2
   Glycine + H+ + Lipoylprotein → CO2 + S Aminomethyldihydrolipoylprotein  (cytosol)
   Genes: WP_011937278.1 and WP_011937279.1 and WP_011937280.1

3. Dihydrolipoamide dehydrogenase
   NAD+ + Dihydrolipoyl carrier protein LarG → H+ + NADH + Lipoyl carrier protein LarG  (cytosol)
   Genes: WP_011938186.1 and WP_011938722.1

4. 2-Oxobutanoate dehydrogenase, cytosolic
   2-Oxobutanoate + CoA + NAD+ → CO2 + NADH + Propanoyl-CoA  (cytosol)
   Genes: WP_011938186.1 and WP_011939740.1 and WP_011939741.1 and WP_011939742.1